# Vitamin B6 metabolism - Oenococcus sp. UCMA 16435
KEGG pathway oen00750
Organism: Oenococcus sp. UCMA 16435 (Prokaryotes > Bacteria > Bacilli > Oenococcus)
Genes are placed on KEGG's reference pathway by orthology. The organism may not use every step.
Class: Metabolism > Metabolism of cofactors and vitamins

Reactions
D-Ribose 5-phosphate + D-Glyceraldehyde 3-phosphate + L-Glutamine => Pyridoxal phosphate. D-Ribose 5-phosphate + D-Glyceraldehyde 3-phosphate + L-Glutamine <=> Pyridoxal phosphate + L-Glutamate + 3 H2O + Orthophosphate (R10089, EC 4.3.3.6). Catalysed by pyridoxal 5'-phosphate synthase pdxS subunit: pdxS (DSM07_00660); pyridoxal 5'-phosphate synthase pdxT subunit: pdxT (DSM07_00655).
O-Phospho-4-hydroxy-L-threonine => 4-Hydroxy-L-threonine. O-Phospho-4-hydroxy-L-threonine + H2O <=> 4-Hydroxy-L-threonine + Orthophosphate (R05086, EC 4.2.3.1). Catalysed by threonine synthase: DSM07_03660.
Pyridoxine <=> Pyridoxal. Pyridoxine + NADP+ <=> Pyridoxal + NADPH + H+ (R01708, EC 1.1.1.65). Catalysed by pyridoxine 4-dehydrogenase: DSM07_08195.

Modules complete in this genome
Pyridoxal phosphate biosynthesis, R5P + glyceraldehyde-3P + glutamine => pyridoxal-P (M00916)
